One subsystem of Gut microbiome atlas model msp_0219, a genome-scale metabolic model of unclassified Bacteroides (metagenomic species pangenome msp_0219): 18 reactions.
The model file names no subsystems; reactions are grouped by the subsystem or pathway that their identifiers have in BiGG, VMH, KEGG or MetaCyc, so a group may be only a fragment of its pathway.

reaction | equation | compartment | EC | gene rule | PMID
L-Tyrosine:tRNA(Tyr) ligase (AMP-forming) | ATP + H+ + L-Tyrosine + tRNA(Tyr) → PPi + AMP + L-Tyrosyl-tRNA(Tyr) | cytosol | 6.1.1.1 | - | -
L-Alanine:tRNA(Ala) ligase (AMP-forming) | ATP + L-Alanine + H+ + tRNA(Ala) → PPi + AMP + L-Alanyl-tRNA | cytosol | 6.1.1.7 | - | -
L-Arginine:tRNA(Arg) ligase (AMP-forming) | ATP + L-Arginine + H+ + tRNA(Arg) → PPi + AMP + L-Arginyl-tRNA | cytosol | 6.1.1.19 | - | -
L-Asparagine:tRNA(Asn) ligase (AMP-forming) | ATP + H+ + L-Asparagine + tRNA(Asn) → PPi + AMP + Asn-tRNA(Asn) | cytosol | 6.1.1.22 | - | -
L-Cysteine:tRNA(Cys) ligase (AMP-forming) | ATP + H+ + L-Cysteine + tRNA(Cys) → PPi + AMP + L-Cysteinyl-tRNA(Cys) | cytosol | 6.1.1.16 | - | -
L-Glutamine:tRNA(Gln) ligase (AMP-forming) | ATP + L-Glutamine + H+ + tRNA(Gln) → PPi + AMP + Gln-tRNA(Gln) | cytosol | 6.1.1.18 | - | -
Glycine:tRNA(Gly) ligase (AMP-forming) | ATP + Glycine + H+ + tRNA(Gly) → PPi + AMP + Glycyl-tRNA(Gly) | cytosol | 6.1.1.14 | - | -
L-Histidine:tRNA(His) ligase (AMP-forming) | ATP + H+ + L-Histidine + tRNA(His) → PPi + AMP + L-Histidyl-tRNA(His) | cytosol | 6.1.1.21 | - | -
L-Isoleucine:tRNA(Ile) ligase (AMP-forming) | ATP + H+ + L-Isoleucine + tRNA(Ile) → PPi + AMP + L-Isoleucyl-tRNA(Ile) | cytosol | 6.1.1.5 | - | -
L-Leucine:tRNA(Leu) ligase (AMP-forming) | ATP + H+ + L-Leucine + tRNA(Leu) → PPi + AMP + L-Leucyl-tRNA | cytosol | 6.1.1.4 | - | -
L-Methionine:tRNAMet ligase (AMP-forming) | ATP + L-Methionine + H+ + tRNA(Met) → PPi + AMP + L-Methionyl-tRNA | cytosol | 6.1.1.10 | - | -
L-Phenylalanine:tRNA(Ala) ligase (AMP-forming) | ATP + L-Phenylalanine + H+ + tRNA(Phe) → PPi + AMP + L-Phenylalanyl-tRNA(Phe) | cytosol | 6.1.1.20 | - | -
L-Proline:tRNA(Pro) ligase (AMP-forming) | ATP + H+ + L-Proline + tRNA(Pro) → PPi + AMP + L-Prolyl-tRNA(Pro) | cytosol | 6.1.1.15 | - | -
L-Serine:tRNA(Ser) ligase (AMP-forming) | ATP + L-Serine + tRNA(Ser) → PPi + AMP + L-Seryl-tRNA(Ser) | cytosol | 6.1.1.11 | - | -
L-Threonine:tRNA(Thr) ligase (AMP-forming) | ATP + L-Threonine + tRNA(Thr) → PPi + AMP + L-Threonyl-tRNA(Thr) | cytosol | 6.1.1.3 | - | -
L-Tryptophan -tRNA(Trp) ligase (AMP-forming) | ATP + L-Tryptophan + H+ + tRNA(Trp) → PPi + AMP + L-Tryptophanyl-tRNA(Trp) | cytosol | 6.1.1.2 | - | -
L-Valine:tRNAVal ligase (AMP-forming) | ATP + H+ + L-Valine + tRNA(Val) → PPi + AMP + L-Valyl-tRNA(Val) | cytosol | 6.1.1.9 | - | -
L-Aspartate:tRNA(Asp) ligase (AMP-forming) | ATP + L-Aspartate + H+ + tRNA(Asp) → PPi + AMP + L-Aspartyl-tRNA(Asp) | cytosol | 6.1.1.12, 6.1.1.23 | - | -

Subsystem: Aminoacyl-tRNA biosynthesis